Purine nucleoside salvage in Dichomitus squalens

Class: Purine metabolism. Proteins placed by automatic annotation (unreviewed entries).

Other members. Genes: BD310DRAFT_940574 (A0A4V2K0V3)
